Glycolysis / Gluconeogenesis in Treponema pedis str T A4
Subsystem of EMBL GEMs Treponema pedis str T A4, a genome-scale metabolic model of Treponema pedis str T A4. It holds 20 reactions and 19 genes.
The model file names no subsystems; reactions are grouped by the subsystem or pathway that their identifiers have in BiGG, VMH, KEGG or MetaCyc, so a group may be only a fragment of its pathway.

1. Alcohol dehydrogenase (ethanol, NADP), EC 1.1.1.1, 1.1.1.184, 1.1.1.2
   Ethanol + NADP+ <=> Acetaldehyde + H+ + NADPH  (cytosol)
   Genes: WP_020964632.1

2. Enolase, EC 4.2.1.11
   D-Glycerate 2-phosphate <=> H2O + Phosphoenolpyruvate  (cytosol)
   Genes: WP_020964048.1

3. Pyruvate kinase, EC 2.7.1.40
   ADP + H+ + Phosphoenolpyruvate => ATP + Pyruvate  (cytosol)
   Genes: WP_020966040.1 or WP_041610173.1

4. Pyruvate-ferredoxin oxidoreductase, EC 1.2.7.1, 1.2.7.11
   CoA + Pyruvate + 2 Oxidized ferredoxin => Acetyl-CoA + CO2 + H+ + 2 Reduced ferredoxin  (cytosol)
   Genes: WP_041610120.1

5. Glucose-1-phosphatase, EC 3.1.3.10
   D-Glucose 1-phosphate + H2O => D-Glucose + Phosphate  (periplasm)
   Genes: WP_029408830.1

6. Glucose 6 phosphate isomerase, EC 5.3.1.9
   Beta D glucose 6 phosphate <=> D-Fructose 6-phosphate  (cytosol)
   Genes: WP_020964459.1

7. Phosphofructokinase (ppi-dependent, EC 2.7.1.90
   D-Fructose 6-phosphate + Diphosphate => D-Fructose 1,6-bisphosphate + H+ + Phosphate  (cytosol)
   Genes: WP_020966487.1

8. Fructose-bisphosphate aldolase, EC 4.1.2.13
   D-Fructose 1,6-bisphosphate <=> Dihydroxyacetone phosphate + Glyceraldehyde 3-phosphate  (cytosol)
   Genes: WP_024465363.1

9. Triose-phosphate isomerase, EC 5.3.1.1
   Dihydroxyacetone phosphate <=> Glyceraldehyde 3-phosphate  (cytosol)
   Genes: WP_020965211.1 or WP_020966494.1

10. Glyceraldehyde-3-phosphate dehydrogenase, EC 1.2.1.59
   Glyceraldehyde 3-phosphate + NAD+ + Phosphate <=> 3-Phospho-D-glyceroyl phosphate + H+ + NADH  (cytosol)
   Genes: WP_024465488.1

11. Phosphoglycerate kinase, EC 2.7.2.3
   3-Phospho-D-glycerate + ATP <=> 3-Phospho-D-glyceroyl phosphate + ADP  (cytosol)
   Genes: WP_020965211.1

12. Glucose-6-phosphate isomerase, EC 5.3.1.9
   D-Glucose 6-phosphate <=> D-Fructose 6-phosphate  (cytosol)
   Genes: WP_020964459.1

13. Glycine-cleavage complex, EC 1.8.1.4
   NAD+ + Dihydrolipolprotein => H+ + NADH + Lipoylprotein  (cytosol)
   Genes: WP_020965227.1

14. Hexokinase (D-glucose:ATP), EC 2.7.1.2
   ATP + D-Glucose => ADP + D-Glucose 6-phosphate + H+  (cytosol)

15. Phosphoglycerate mutase, EC 5.4.2.12
   D-Glycerate 2-phosphate <=> 3-Phospho-D-glycerate  (cytosol)
   Genes: WP_020963871.1 or WP_020965350.1 or WP_020966501.1

16. 1,4-alpha-glucan branching enzyme (glycogen -> bglycogen), EC 2.4.1.18
   Glycogen => Branching glycogen  (cytosol)

17. Glycogen phosphorylase, EC 2.4.1.1
   Branching glycogen + Phosphate => D-Glucose 1-phosphate  (cytosol)
   Genes: WP_020965520.1

18. Glucose-1-phosphate adenylyltransferase, EC 2.7.7.27
   ATP + D-Glucose 1-phosphate + H+ => ADPglucose + Diphosphate  (cytosol)
   Genes: WP_029408830.1 or WP_080653094.1

19. Glycogen synthase (ADPGlc), EC 2.4.1.21
   ADPglucose => ADP + Glycogen + H+  (cytosol)
   Genes: WP_020965868.1

20. Glycogen phosphorylase
   Glycogen + Phosphate => D-Glucose 1-phosphate  (cytosol)
   Genes: WP_020965520.1